Carbapenem biosynthesis - Ligilactobacillus agilis
KEGG pathway lagl00332
Organism: Ligilactobacillus agilis (Prokaryotes > Bacteria > Bacilli > Ligilactobacillus)
The steps and any description are KEGG's general ones. This genome's genes are matched to them by orthology.
Class: Metabolism > Biosynthesis of other secondary metabolites

[Reactions]
  L-Glutamate => L-Glutamyl 5-phosphate. ATP + L-Glutamate <=> ADP + L-Glutamyl 5-phosphate (R00239, EC 2.7.2.11). Catalysed by glutamate 5-kinase: BEN83_08535.
  L-Glutamyl 5-phosphate => L-Glutamate 5-semialdehyde. L-Glutamate 5-semialdehyde + Orthophosphate + NADP+ <=> L-Glutamyl 5-phosphate + NADPH + H+ (R03313, EC 1.2.1.41). Catalysed by glutamate-5-semialdehyde dehydrogenase: BEN83_08530.
